Pathway: Two-component system - Halocella sp. SP3-1
KEGG pathway hals02020
Organism: Halocella sp. SP3-1 (Prokaryotes > Bacteria > Clostridia > Halocella)
Projected from a reference pathway through KEGG orthologs, so not all of it need apply to this organism.
Class: Environmental Information Processing > Signal transduction

[Interactions and regulation (reference wiring, genes placed by orthology)]
  Orthophosphate is linked to D7D81_00730 [phoR]/D7D81_03470 [phoR] (relation type not given).
  D7D81_00730 [phoR]/D7D81_03470 [phoR] activates D7D81_00735 [phoB1]/D7D81_12980 [phoB1] by phosphorylation.
  D7D81_00735 [phoB1]/D7D81_12980 [phoB1] induces expression of D7D81_00680 [ALP].
  D7D81_15435 [cssS] activates D7D81_15440 [cssR]/D7D81_15485 [cssR] by phosphorylation.
  D7D81_15440 [cssR]/D7D81_15485 [cssR] induces expression of D7D81_00070 [degP].
  D7D81_00840 [degS] activates D7D81_00835 [degU] by phosphorylation.
  Bacitracin/Ramoplanin A2/Vancomycin is linked to D7D81_00290 [liaS] (relation type not given).
  Oxygen is linked to D7D81_05840 [resE] (relation type not given).
  D7D81_12265 [atoC] induces expression of D7D81_18080 [atoD], D7D81_18070 [atoA] and D7D81_07365 [ACAT]/D7D81_18075 [ACAT].
  rpoN induces expression of D7D81_14450 [pilA].
  The complex of D7D81_00955 [cheA]/D7D81_13725 [cheA] + D7D81_00355 [mcp] group (D7D81_00355 [mcp], D7D81_00685 [mcp], D7D81_00935 [mcp], D7D81_01155 [mcp], D7D81_02330 [mcp], D7D81_03415 [mcp], D7D81_03525 [mcp], D7D81_03560 [mcp], D7D81_03570 [mcp], D7D81_04185 [mcp], D7D81_16345 [mcp], D7D81_18110 [mcp], D7D81_18530 [mcp], D7D81_18700 [mcp], D7D81_18950 [mcp]) + D7D81_00950 [cheW]/D7D81_13715 [cheW]/D7D81_13720 [cheW] activates D7D81_00960 [cheY] group (D7D81_00960 [cheY], D7D81_01340 [cheY], D7D81_05190 [cheY], D7D81_13730 [cheY]) and D7D81_03375 [cheB] by phosphorylation.
  D7D81_03375 [cheB] inhibits D7D81_00355 [mcp] group by demethylation.
  D7D81_00945 [cheR]/D7D81_03370 [cheR] activates D7D81_00355 [mcp] group by methylation.
  D7D81_03995 [arlS] activates D7D81_03990 [arlR] by phosphorylation.
  D7D81_15115 [lytS] activates D7D81_15110 [lytT] by phosphorylation.
  D7D81_02910 [yesM] group (D7D81_02910 [yesM], D7D81_03420 [yesM], D7D81_06895 [yesM], D7D81_07005 [yesM], D7D81_08870 [yesM], D7D81_08875 [yesM], D7D81_17530 [yesM], D7D81_17630 [yesM], D7D81_18580 [yesM], D7D81_18890 [yesM]) activates D7D81_02915 [yesN] group (D7D81_02915 [yesN], D7D81_03425 [yesN], D7D81_06900 [yesN], D7D81_07010 [yesN], D7D81_08880 [yesN], D7D81_17525 [yesN], D7D81_17635 [yesN], D7D81_18575 [yesN], D7D81_18885 [yesN]) by phosphorylation.
  flgM inhibits D7D81_05340 [fliA].

[Genes]
  D7D81_00730: HAMP domain-containing protein [K07636; EC 2.7.13.3]
  D7D81_03470: GHKL domain-containing protein [K07636; EC 2.7.13.3]
  D7D81_00735: DNA-binding response regulator [K07658]
  D7D81_12980: response regulator [K07658]
  D7D81_00680: alkaline phosphatase [K01077; EC 3.1.3.1]
  D7D81_00700: phosphate ABC transporter substrate-binding protein [K02040]
  D7D81_09045: phosphate ABC transporter substrate-binding protein [K02040]
  D7D81_15435: sensor histidine kinase [K07650; EC 2.7.13.3]
  D7D81_15440: DNA-binding response regulator [K07770]
  D7D81_15485: DNA-binding response regulator [K07770]
  D7D81_00070: PDZ domain-containing protein [K04771; EC 3.4.21.107]
  D7D81_05040: flagellin [K02406]
  D7D81_05050: flagellin [K02406]
  D7D81_15510: flagellin [K02406]
  D7D81_05340: FliA/WhiG family RNA polymerase sigma factor [K02405]
  D7D81_05265: motility protein A [K02556]
  D7D81_04570: C4-dicarboxylate ABC transporter permease [K07793]
  D7D81_07125: transporter [K07793]
  D7D81_09780: tripartite tricarboxylate transporter permease [K07793]
  D7D81_07120: hypothetical protein [K07794]
  D7D81_09775: tripartite tricarboxylate transporter TctB family protein [K07794]
  D7D81_04560: tripartite tricarboxylate transporter substrate binding protein [K07795]
  D7D81_07115: tripartite tricarboxylate transporter substrate binding protein [K07795]
  D7D81_09770: tripartite tricarboxylate transporter substrate binding protein [K07795]
  D7D81_05840: PAS domain-containing protein [K07651; EC 2.7.13.3]
  dnaA (D7D81_02720): chromosomal replication initiator protein DnaA [K02313]
  D7D81_06425: D-alanyl-D-alanine dipeptidase [K08641; EC 3.4.13.22]
  D7D81_03995: HAMP domain-containing protein [K18940; EC 2.7.13.3]
  D7D81_03990: DNA-binding response regulator [K18941]
  spo0A (D7D81_14150): sporulation transcription factor Spo0A [K07699]
  citC (D7D81_09745): [citrate (pro-3S)-lyase] ligase [K01910; EC 6.2.1.22]
  citD (D7D81_09750): citrate lyase acyl carrier protein [K01646]
  citE (D7D81_09755): citrate (pro-3S)-lyase subunit beta [K01644; EC 4.1.3.34]
  citF (D7D81_09760): citrate lyase subunit alpha [K01643; EC 2.8.3.10]
  citX (D7D81_09765): citrate lyase holo-[acyl-carrier protein] synthase [K05964; EC 2.7.7.61]
  citG (D7D81_09785): triphosphoribosyl-dephospho-CoA synthase CitG [K05966; EC 2.4.2.52]
  D7D81_11870: NAD-dependent malic enzyme [K00027; EC 1.1.1.38]
  D7D81_15115: sensor histidine kinase [K07704; EC 2.7.13.3]
  D7D81_15110: DNA-binding response regulator [K07705]
  D7D81_05500: hypothetical protein [K07813]
  D7D81_07885: MFS transporter [K08177]
  D7D81_08960: MFS transporter [K08177]
  csrA (D7D81_05035): carbon storage regulator [K03563]
  csrA (D7D81_15530): carbon storage regulator [K03563]
  D7D81_00840: histidine kinase [K07777; EC 2.7.13.3]
  D7D81_00835: DNA-binding response regulator [K07692]
  D7D81_00290: sensor histidine kinase [K11617; EC 2.7.13.3]
  D7D81_05520: P-II family nitrogen regulator [K04751]
  glnA (D7D81_00555): type I glutamate--ammonia ligase [K01915; EC 6.3.1.2]
  glnA (D7D81_17225): type I glutamate--ammonia ligase [K01915; EC 6.3.1.2]
  D7D81_12265: sigma-54-dependent Fis family transcriptional regulator [K07714]
  D7D81_18080: 3-oxoacid CoA-transferase subunit A [K01034; EC 2.8.3.8, 2.8.3.9]
  D7D81_18070: CoA transferase subunit B [K01035; EC 2.8.3.8, 2.8.3.9]
  D7D81_07365: acetyl-CoA C-acetyltransferase [K00626; EC 2.3.1.9]
  D7D81_18075: acetyl-CoA C-acetyltransferase [K00626; EC 2.3.1.9]
  rpoN (D7D81_05730): RNA polymerase sigma-54 factor [K03092]
  D7D81_14450: prepilin-type N-terminal cleavage/methylation domain-containing protein [K02650]
  D7D81_00945: methyltransferase domain-containing protein [K00575; EC 2.1.1.80]
  D7D81_03370: protein-glutamate O-methyltransferase CheR [K00575; EC 2.1.1.80]
  D7D81_00355: methyl-accepting chemotaxis protein [K03406]
  D7D81_00685: methyl-accepting chemotaxis protein [K03406]
  D7D81_00935: methyl-accepting chemotaxis protein [K03406]
  D7D81_01155: methyl-accepting chemotaxis protein [K03406]
  D7D81_02330: methyl-accepting chemotaxis protein [K03406]
  D7D81_03415: methyl-accepting chemotaxis protein [K03406]
  D7D81_03525: methyl-accepting chemotaxis protein [K03406]
  D7D81_03560: methyl-accepting chemotaxis protein [K03406]
  D7D81_03570: methyl-accepting chemotaxis protein [K03406]
  D7D81_04185: methyl-accepting chemotaxis protein [K03406]
  D7D81_16345: methyl-accepting chemotaxis protein [K03406]
  D7D81_18110: hypothetical protein [K03406]
  D7D81_18530: methyl-accepting chemotaxis protein [K03406]
  D7D81_18700: hypothetical protein [K03406]
  D7D81_18950: methyl-accepting chemotaxis protein [K03406]
  D7D81_00950: chemotaxis protein CheW [K03408]
  D7D81_13715: purine-binding chemotaxis protein CheW [K03408]
  D7D81_13720: chemotaxis protein CheW [K03408]
  D7D81_00955: chemotaxis protein CheA [K03407; EC 2.7.13.3]
  D7D81_13725: chemotaxis protein CheA [K03407; EC 2.7.13.3]
  D7D81_00960: response regulator [K03413]
  D7D81_01340: response regulator [K03413]
  D7D81_05190: response regulator [K03413]
  D7D81_13730: response regulator [K03413]
  D7D81_03375: chemotaxis response regulator protein-glutamate methylesterase [K03412; EC 3.1.1.61, 3.5.1.44]
  D7D81_01130: DctP family TRAP transporter solute-binding subunit [K11688]
  D7D81_01260: TRAP transporter substrate-binding protein [K11688]
  D7D81_01330: C4-dicarboxylate ABC transporter [K11688]
  D7D81_01430: DctP family TRAP transporter solute-binding subunit [K11688]
  D7D81_01450: DctP family TRAP transporter solute-binding subunit [K11688]
  D7D81_01535: TRAP transporter substrate-binding protein [K11688]
  D7D81_01810: TRAP transporter substrate-binding protein [K11688]
  D7D81_01860: TRAP transporter substrate-binding protein [K11688]
  D7D81_02300: DctP family TRAP transporter solute-binding subunit [K11688]
  D7D81_03060: TRAP transporter substrate-binding protein [K11688]
  D7D81_03430: TRAP transporter substrate-binding protein [K11688]
  D7D81_03695: DctP family TRAP transporter solute-binding subunit [K11688]
  D7D81_03735: DctP family TRAP transporter solute-binding subunit [K11688]
  D7D81_03765: TRAP transporter substrate-binding protein [K11688]
  D7D81_06320: TRAP transporter substrate-binding protein [K11688]
  D7D81_06410: TRAP transporter substrate-binding protein DctP [K11688]
  D7D81_06985: DctP family TRAP transporter solute-binding subunit [K11688]
  D7D81_07310: DctP family TRAP transporter solute-binding subunit [K11688]
  D7D81_07500: DctP family TRAP transporter solute-binding subunit [K11688]
  D7D81_07985: DctP family TRAP transporter solute-binding subunit [K11688]
  D7D81_08225: DctP family TRAP transporter solute-binding subunit [K11688]
  D7D81_15630: TRAP transporter substrate-binding protein [K11688]
  D7D81_18255: TRAP transporter substrate-binding protein [K11688]
  D7D81_19415: DctP family TRAP transporter solute-binding subunit [K11688]
  D7D81_01125: TRAP transporter small permease [K11689]
  D7D81_01255: TRAP transporter small permease [K11689]
  D7D81_01325: TRAP transporter small permease [K11689]
  D7D81_01425: TRAP transporter small permease [K11689]
  D7D81_01445: TRAP transporter small permease [K11689]
  D7D81_01530: TRAP transporter small permease [K11689]
  D7D81_01805: TRAP transporter small permease [K11689]
  D7D81_01855: TRAP transporter small permease [K11689]
  D7D81_02295: TRAP transporter small permease [K11689]
  D7D81_03065: TRAP transporter small permease [K11689]
  D7D81_03435: TRAP transporter small permease [K11689]
  D7D81_03700: TRAP transporter small permease [K11689]
  D7D81_03740: TRAP transporter small permease [K11689]
  D7D81_03770: TRAP transporter small permease [K11689]
  D7D81_06325: TRAP transporter small permease [K11689]
  D7D81_06415: TRAP transporter small permease [K11689]
  D7D81_06990: TRAP transporter small permease [K11689]
  D7D81_07315: TRAP transporter small permease [K11689]
  D7D81_07510: TRAP transporter small permease [K11689]
  D7D81_07990: TRAP transporter small permease [K11689]
  D7D81_08230: TRAP transporter small permease [K11689]
  D7D81_15625: TRAP transporter small permease [K11689]
  D7D81_18250: TRAP transporter small permease [K11689]
  D7D81_19410: TRAP transporter small permease [K11689]
  D7D81_01120: TRAP transporter large permease [K11690]
  D7D81_01250: TRAP transporter large permease [K11690]
  D7D81_01320: TRAP transporter large permease [K11690]
  D7D81_01420: TRAP transporter large permease [K11690]
  D7D81_01440: TRAP transporter large permease [K11690]
  D7D81_01525: TRAP transporter large permease [K11690]
  D7D81_01800: TRAP transporter large permease [K11690]
  D7D81_01850: TRAP transporter large permease [K11690]
  D7D81_02290: TRAP transporter large permease [K11690]
  D7D81_03070: TRAP transporter large permease [K11690]
  D7D81_03440: TRAP transporter large permease [K11690]
  D7D81_03705: TRAP transporter large permease [K11690]
  D7D81_03745: TRAP transporter large permease [K11690]
  D7D81_03775: TRAP transporter large permease [K11690]
  D7D81_06330: TRAP transporter large permease [K11690]
  D7D81_06420: TRAP transporter large permease [K11690]
  D7D81_06995: TRAP transporter large permease [K11690]
  D7D81_07320: TRAP transporter large permease subunit [K11690]
  D7D81_07515: TRAP transporter large permease [K11690]
  D7D81_07995: TRAP transporter large permease [K11690]
  D7D81_08235: TRAP transporter large permease [K11690]
  D7D81_15620: TRAP transporter large permease [K11690]
  D7D81_18245: TRAP transporter large permease [K11690]
  D7D81_19405: TRAP transporter large permease [K11690]
  D7D81_04445: Crp/Fnr family transcriptional regulator [K10914]
  D7D81_11695: Crp/Fnr family transcriptional regulator [K10914]
  D7D81_14480: Crp/Fnr family transcriptional regulator [K10914]
  D7D81_18030: Crp/Fnr family transcriptional regulator [K10914]
  D7D81_02910: sensor histidine kinase [K07718; EC 2.7.13.3]
  D7D81_03420: HAMP domain-containing protein [K07718; EC 2.7.13.3]
  D7D81_06895: sensor histidine kinase [K07718; EC 2.7.13.3]
  D7D81_07005: sensor histidine kinase [K07718; EC 2.7.13.3]
  D7D81_08870: HAMP domain-containing protein [K07718; EC 2.7.13.3]
  D7D81_08875: sensor histidine kinase [K07718; EC 2.7.13.3]
  D7D81_17530: sensor histidine kinase [K07718; EC 2.7.13.3]
  D7D81_17630: HAMP domain-containing protein [K07718; EC 2.7.13.3]
  D7D81_18580: sensor histidine kinase [K07718; EC 2.7.13.3]
  D7D81_18890: sensor histidine kinase [K07718; EC 2.7.13.3]
  D7D81_02915: response regulator [K07720]
  D7D81_03425: response regulator [K07720]
  D7D81_06900: response regulator [K07720]
  D7D81_07010: response regulator [K07720]
  D7D81_08880: response regulator [K07720]
  D7D81_17525: response regulator [K07720]
  D7D81_17635: response regulator [K07720]
  D7D81_18575: response regulator [K07720]
  D7D81_18885: response regulator [K07720]
  D7D81_04300: TolC family protein [K12340]
  D7D81_06450: TolC family protein [K12340]
  D7D81_01655: UDP-N-acetylglucosamine 2-epimerase (non-hydrolyzing) [K01791; EC 5.1.3.14]
  D7D81_10490: hypothetical protein [K01179; EC 3.2.1.4]
  flgM (D7D81_04985): flagellar biosynthesis anti-sigma factor FlgM [K02398]
